One carbon pool by folate - Perca fluviatilis (European perch)
KEGG pathway pflt00670
Organism: Perca fluviatilis (European perch) (Eukaryotes > Animals > Fishes > other Teleostei)
Projected from a reference pathway through KEGG orthologs, so not all of it need apply to this organism.
Only part of this genome's gene assignments is listed here.
Class: Metabolism > Metabolism of cofactors and vitamins

Betaine biosynthesis, choline => betaine (module M00555, complete in this genome):
Step 1: Choline => Betaine aldehyde. Choline + Acceptor <=> Betaine aldehyde + Reduced acceptor (R01025, EC 1.1.99.1). Catalysed by choline dehydrogenase: chdh (120559766).
Step 2: Betaine aldehyde => Betaine. Betaine aldehyde + NAD+ + H2O <=> Betaine + NADH + 2 H+ (R02565, EC 1.2.1.8). Catalysed by aldehyde dehydrogenase family 7 member A1: aldh7a1 (120566174). Alternatively: Betaine aldehyde + NADP+ + H2O <=> Betaine + NADPH + 2 H+ (R02566, EC 1.2.1.8). Catalysed by aldehyde dehydrogenase family 7 member A1: aldh7a1.

Betaine metabolism, animals, betaine => glycine (module M00974, complete in this genome):
Step 1: Betaine => N,N-Dimethylglycine. Reaction R02821.
Step 2: N,N-Dimethylglycine => Sarcosine. N,N-Dimethylglycine + Tetrahydrofolate + Electron-transferring flavoprotein <=> Sarcosine + 5,10-Methylenetetrahydrofolate + Reduced electron-transferring flavoprotein (R01565, EC 1.5.8.4). Catalysed by dimethylglycine dehydrogenase: dmgdh (120545379).
Step 3: Sarcosine => Glycine. Sarcosine + Tetrahydrofolate + Electron-transferring flavoprotein <=> Glycine + 5,10-Methylenetetrahydrofolate + Reduced electron-transferring flavoprotein (R00611, EC 1.5.8.3). Catalysed by sarcosine dehydrogenase: 120545756.

Methionine degradation (module M00035, partly present):
Step 1: L-Methionine => S-Adenosyl-L-methionine. Orthophosphate + Diphosphate + S-Adenosyl-L-methionine <=> ATP + L-Methionine + H2O (R00177, EC 2.5.1.6). Catalysed by S-adenosylmethionine synthetase: mat2b (120544153), mat2al (120544910), mat2aa (120545635), mat1a (120548105), 120550766, mat2ab (120560462).
Step 2: S-Adenosyl-L-methionine => S-Adenosyl-L-homocysteine. Reaction R04858.
Step 3: S-Adenosyl-L-homocysteine => L-Homocysteine. S-Adenosyl-L-homocysteine + H2O <=> Adenosine + L-Homocysteine (R00192, EC 3.13.2.1). Catalysed by adenosylhomocysteinase: ahcyl2b (120553290), 120557589, ahcy (120557640), ahcyl1 (120559265).
Step 4: L-Serine + L-Homocysteine => L-Cystathionine. Reaction R01290.

Further reactions:
  Tetrahydrofolate <=> 5,10-Methylenetetrahydrofolate. [Protein]-S8-aminomethyldihydrolipoyllysine + Tetrahydrofolate <=> Dihydrolipoylprotein + 5,10-Methylenetetrahydrofolate + Ammonia (R04125, EC 2.1.2.10). Catalysed by glycine cleavage system T protein (aminomethyltransferase): amt (120558825).
  5,10-Methylenetetrahydrofolate => 5-Methyltetrahydrofolate. 5-Methyltetrahydrofolate + NADP+ <=> 5,10-Methylenetetrahydrofolate + NADPH + H+ (R01224, EC 1.5.1.53). Catalysed by methylenetetrahydrofolate reductase (NADPH): mthfr (120558952).
  Dihydrofolate <=> Tetrahydrofolate. Tetrahydrofolate + NAD+ <=> Dihydrofolate + NADH + H+ (R00936, EC 1.5.1.3). Catalysed by dihydrofolate reductase: dhfr (120558585).
  Dihydrofolate <=> Tetrahydrofolate. Tetrahydrofolate + NADP+ <=> Dihydrofolate + NADPH + H+ (R00939, EC 1.5.1.3). Catalysed by dihydrofolate reductase: dhfr.
  5,10-Methenyltetrahydrofolate => Folinic acid. Folinic acid <=> 5,10-Methenyltetrahydrofolate + H2O (R02300, EC 2.1.2.10). Catalysed by glycine cleavage system T protein (aminomethyltransferase): amt.
  5,10-Methenyltetrahydrofolate => Tetrahydrofolate. 5'-Phosphoribosylglycinamide + 5,10-Methenyltetrahydrofolate + H2O <=> 5'-Phosphoribosyl-N-formylglycinamide + Tetrahydrofolate (R04326, EC 2.1.2.2). Catalysed by phosphoribosylamine--glycine ligase / phosphoribosylglycinamide formyltransferase / phosphoribosylformylglycinamidine cyclo-ligase: gart (120554437).
  10-Formyltetrahydrofolate => Tetrahydrofolate. 10-Formyltetrahydrofolate + NADP+ + H2O <=> Tetrahydrofolate + CO2 + NADPH + H+ (R00941, EC 1.5.1.6). Catalysed by formyltetrahydrofolate dehydrogenase: aldh1l2 (120553456), aldh1l1 (120557812).
  10-Formyltetrahydrofolate <=> Tetrahydrofolate. 10-Formyltetrahydrofolate + 5'-Phosphoribosylglycinamide <=> Tetrahydrofolate + 5'-Phosphoribosyl-N-formylglycinamide (R04325, EC 2.1.2.2). Catalysed by phosphoribosylamine--glycine ligase / phosphoribosylglycinamide formyltransferase / phosphoribosylformylglycinamidine cyclo-ligase: gart.
  10-Formyltetrahydrofolate <=> Tetrahydrofolate. 10-Formyltetrahydrofolate + 1-(5'-Phosphoribosyl)-5-amino-4-imidazolecarboxamide <=> Tetrahydrofolate + 1-(5'-Phosphoribosyl)-5-formamido-4-imidazolecarboxamide (R04560, EC 2.1.2.3). Catalysed by phosphoribosylaminoimidazolecarboxamide formyltransferase / IMP cyclohydrolase: atic (120555553).
  Folate => Tetrahydrofolate. Tetrahydrofolate + 2 NAD+ <=> Folate + 2 NADH + 2 H+ (R00937, EC 1.5.1.3). Catalysed by dihydrofolate reductase: dhfr.
  Folate => Tetrahydrofolate. Tetrahydrofolate + 2 NADP+ <=> Folate + 2 NADPH + 2 H+ (R00940, EC 1.5.1.3). Catalysed by dihydrofolate reductase: dhfr.
  Folate <=> Dihydrofolate. Dihydrofolate + NAD+ <=> Folate + NADH + H+ (R02235, EC 1.5.1.3). Catalysed by dihydrofolate reductase: dhfr.
  Folate <=> Dihydrofolate. Dihydrofolate + NADP+ <=> Folate + NADPH + H+ (R02236, EC 1.5.1.3). Catalysed by dihydrofolate reductase: dhfr.

Other genes on the map:
  dldh (120564245): dihydrolipoyl dehydrogenase [K00382; EC 1.8.1.4]
  gcshb (120555766): glycine cleavage system H protein [K02437]
  120563913: glycine cleavage system H protein [K02437]

Modules complete in this genome:
  Betaine biosynthesis, choline => betaine (M00555)
  Betaine metabolism, animals, betaine => glycine (M00974)
